EMBL GEMs Nitrospirillum amazonense CBAmc CBAmC: Cysteine Metabolism
Organism: Nitrospirillum amazonense CBAmc CBAmC
11 reactions and 26 genes.
The model file names no subsystems; reactions are grouped by the subsystem or pathway that their identifiers have in BiGG, VMH, KEGG or MetaCyc, so a group may be only a fragment of its pathway.

1. Alanyl aminopeptidase (cys-gly), EC 3.4.13.18
   Cys-Gly + H2O → L-Cysteine + Glycine  (cytosol)
   Genes: WP_088870914.1 or WP_088872205.1 or WP_088872420.1 or WP_088873380.1 or WP_088875165.1

2. Cysteine Desulfhydrase, EC 4.4.1.8
   L-Cysteine + H2O → Hydrogen sulfide + Ammonium + Pyruvate  (cytosol)
   Genes: WP_088874095.1 or WP_088874453.1

3. Cysteine synthase, EC 2.5.1.65
   O-Acetyl-L-serine + Hydrogen sulfide → Acetate + L-Cysteine + H+  (cytosol)
   Genes: WP_040848093.1 or WP_088871330.1 or WP_088873549.1

4. Cysteine desulfurase
   L-Cysteine → L-Alanine + Sulfur  (cytosol)
   Genes: WP_088875165.1

5. Sulfate adenyltransferase, EC 2.7.7.4
   ATP + GTP + H2O + Sulfate → Adenosine 5'-phosphosulfate + GDP + Phosphate + Diphosphate  (cytosol)
   Genes: WP_088871000.1 or (WP_040849570.1 and WP_088871275.1) or (WP_040849570.1 and WP_088874063.1)

6. Adenylyl-sulfate kinase, EC 2.7.1.25
   Adenosine 5'-phosphosulfate + ATP → ADP + H+ + 3'-Phosphoadenylyl sulfate  (cytosol)
   Genes: WP_088873077.1

7. Phosphoadenylyl-sulfate reductase (thioredoxin), EC 1.8.4.8
   3'-Phosphoadenylyl sulfate + Reduced thioredoxin → 2 H+ + Adenosine 3',5'-bisphosphate + Sulfite + Oxidized thioredoxin  (cytosol)
   Genes: WP_088870617.1 or WP_088872363.1 or WP_088873655.1

8. 3',5'-bisphosphate nucleotidase, EC 3.1.3.7
   H2O + Adenosine 3',5'-bisphosphate → AMP + Phosphate  (cytosol)
   Genes: WP_088873189.1 or WP_088873276.1

9. Phosphoadenylyl-sulfate reductase (glutaredoxin), EC 1.8.4.8
   Glutaredoxin (reduced) + 3'-Phosphoadenylyl sulfate → Glutaredoxin (oxidized) + 2 H+ + Adenosine 3',5'-bisphosphate + Sulfite  (cytosol)
   Genes: WP_004272927.1 or WP_088872197.1

10. Serine O-acetyltransferase, EC 2.3.1.30
   Acetyl-CoA + L-Serine ⇌ O-Acetyl-L-serine + CoA  (cytosol)
   Genes: WP_050898013.1 or WP_088871199.1 or WP_088874763.1

11. O-acetyl-L-serine sulfhydrylase, EC 2.5.1.47
   O-Acetyl-L-serine + Thiosulfate → Acetate + S-Sulfo-L-cysteine  (cytosol)
   Genes: WP_088871734.1

Genes: WP_088873077.1, WP_088870914.1, WP_088872205.1, WP_088872420.1, WP_088873380.1, WP_088875165.1, WP_088873189.1, WP_088873276.1, WP_088874095.1, WP_088874453.1, WP_040848093.1, WP_088871330.1, WP_088873549.1, WP_088870617.1, WP_088872363.1, WP_088873655.1, WP_004272927.1, WP_088872197.1, WP_088871000.1, WP_040849570.1, WP_088871275.1, WP_088874063.1, WP_050898013.1, WP_088871199.1, WP_088874763.1, WP_088871734.1